Path2Models BMID000000141074: Fatty acid biosynthesis
Organism: Ornithorhynchus anatinus
20 reactions and 20 genes.
The model assigns no subsystems; reactions are grouped by the KEGG pathway of their KEGG reaction, so a group may be only a fragment of its pathway. Arrows are two-way because the pipeline did not curate directions.

reaction | equation | compartment | EC | gene rule | PMID
MNXR2003_i: Palmitate:CoA ligase (AMP-forming) | diphosphate(3-) + AMP + palmitoyl-CoA <=> palmitate + CoA + ATP | intracellular | 6.2.1.12, 6.2.1.3 | ACSL4 or ACSL1 or ACSL6 or ACSL3 or ACSL5 or ACSBG2 or PPT1 or PPT2 | -
MNXR26748_i: Oleoyl-[acyl-carrier protein] hydrolase | H2O + palmitoyl-[acyl-carrier protein] <=> H(+) + palmitate + holo-[acyl-carrier protein] | intracellular | 2.3.1.85, 3.1.2.14 | OLAH | -
MNXR36453_i: R07762 | CO(2) + 3-Oxostearoyl-[acp] + holo-[acyl-carrier protein] <=> carboxyacetyl-[acyl-carrier protein] + palmitoyl-[acyl-carrier protein] | intracellular | 2.3.1.179, 2.3.1.199, 2.3.1.41 | OXSM or ELOVL6 | -
MNXR36129_i: Tetradecanoyl-[acyl-carrier protein]:malonyl-[acyl-carrier-protein] C-acyltransferase (decarboxylating) | CO(2) + 3-oxopalmitoyl-[acyl-carrier protein] + holo-[acyl-carrier protein] <=> carboxyacetyl-[acyl-carrier protein] + myristoyl-[acyl-carrier protein] | intracellular | 2.3.1.179, 2.3.1.180, 2.3.1.41, 2.3.1.85, 2.3.1.86 | OXSM | -
MNXR54913_i: dodecanoyl-[acyl-carrier-protein]:malonyl-[acyl-carrier-protein] C-acyltransferase (decarboxylating) | CO(2) + 3-Oxotetradecanoyl-[acp] + holo-[acyl-carrier protein] <=> carboxyacetyl-[acyl-carrier protein] + a dodecanoyl-[acp] | intracellular | 2.3.1.179, 2.3.1.180, 2.3.1.41, 2.3.1.85, 2.3.1.86 | OXSM | -
MNXR36855_i: Dodecanoyl-[acyl-carrier-protein] hydrolase | H2O + a dodecanoyl-[acp] <=> H(+) + laurate + holo-[acyl-carrier protein] | intracellular | 3.1.2.14, 3.1.2.21 | OLAH | -
MNXR36491_i: R08163 | stearate + holo-[acyl-carrier protein] <=> Octadecanoyl-[acyl-carrier protein] + H2O | intracellular | 3.1.2.14 | OLAH | -
MNXR1839_i: R07765 | H(+) + NADH(2-) + (2E)-Octadecenoyl-[acp] <=> Octadecanoyl-[acyl-carrier protein] + NAD(+) | intracellular | 1.3.1.93 | LOC100080249 or TECR or PECR | -
MNXR59480_i: Acyl-[acyl-carrier-protein],hydrogen-donor:oxygen oxidoreductase | Oleoyl-[acyl-carrier protein] + 2 H2O + an oxidized electron acceptor <=> Octadecanoyl-[acyl-carrier protein] + AH2 + dioxygen | intracellular | 1.14.19.2 | SCD | -
MNXR35767_i: Oleoyl-[acyl-carrier-protein] hydrolase | oleate + holo-[acyl-carrier protein] <=> Oleoyl-[acyl-carrier protein] + H2O | intracellular | 3.1.2.14 | OLAH | -
MNXR26747_i: R08159 | H2O + myristoyl-[acyl-carrier protein] <=> H(+) + myristate + holo-[acyl-carrier protein] | intracellular | 3.1.2.14 | OLAH | -
MNXR36128_i: Decanoyl-[acyl-carrier protein]:malonyl-[acyl-carrier-protein] C-acyltransferase (decarboxylating) | CO(2) + 3-Oxododecanoyl-[acp] + holo-[acyl-carrier protein] <=> decanoyl-[acyl-carrier protein] + carboxyacetyl-[acyl-carrier protein] | intracellular | 2.3.1.179, 2.3.1.180, 2.3.1.41, 2.3.1.85, 2.3.1.86 | OXSM | -
MNXR36127_i: Octanoyl-[acyl-carrier protein]:malonyl-[acyl-carrier-protein] C-acyltransferase (decarboxylating) | CO(2) + 3-Oxodecanoyl-[acp] + holo-[acyl-carrier protein] <=> carboxyacetyl-[acyl-carrier protein] + octanoyl-[acyl-carrier protein] | intracellular | 2.3.1.179, 2.3.1.180, 2.3.1.41, 2.3.1.85, 2.3.1.86 | OXSM | -
MNXR36126_i: hexanoyl-[acyl-carrier protein]:malonyl-[acyl-carrier-protein] C-acyltransferase (decarboxylating) | CO(2) + 3-Oxooctanoyl-[acp] + holo-[acyl-carrier protein] <=> carboxyacetyl-[acyl-carrier protein] + Hexanoyl-[acp] | intracellular | 2.3.1.179, 2.3.1.180, 2.3.1.41, 2.3.1.85, 2.3.1.86 | OXSM | -
MNXR36125_i: butyryl-[acyl-carrier protein]:malonyl-[acyl-carrier-protein] C-acyltransferase (decarboxylating) | CO(2) + 3-Oxohexanoyl-[acp] + holo-[acyl-carrier protein] <=> carboxyacetyl-[acyl-carrier protein] + Butyryl-[acp] | intracellular | 2.3.1.179, 2.3.1.180, 2.3.1.41, 2.3.1.85, 2.3.1.86 | OXSM | -
MNXR35619_i: Malonyl-CoA:[acyl-carrier-protein] S-malonyltransferase | CoA + carboxyacetyl-[acyl-carrier protein] <=> malonyl-CoA(5-) + holo-[acyl-carrier protein] | intracellular | 2.3.1.0, 2.3.1.39, 2.3.1.85, 2.3.1.86 | MCAT | -
MNXR36022_i: Acyl-[acyl-carrier-protein]:malonyl-[acyl-carrier-protein] C-acyltransferase (decarboxylating) | acetyl-[acyl-carrier protein] + carboxyacetyl-[acyl-carrier protein] <=> acetoacetyl-[acyl-carrier protein] + CO(2) + holo-[acyl-carrier protein] | intracellular | 2.3.1.179, 2.3.1.180, 2.3.1.41, 2.3.1.85, 2.3.1.86 | OXSM | -
MNXR358_i: Acetyl-CoA:carbon-dioxide ligase (ADP-forming) | H(+) + malonyl-CoA(5-) + ADP + phosphate <=> acetyl-CoA(4-) + ATP + bicarbonate | intracellular | 6.4.1.2 | ACACB or ACACA | -
MNXR192_i: R07763 | H(+) + 3-Oxostearoyl-[acp] + NADPH <=> 3-Hydroxyoctadecanoyl-[acp] + NADP(+) | intracellular | 1.1.1.100 | HSD17B12 | -
MNXR148_i: R07764 | H2O + (2E)-Octadecenoyl-[acp] <=> 3-Hydroxyoctadecanoyl-[acp] | intracellular | 4.2.1.134 | HACD2 | -